AGORA2 Citrobacter freundii FDAARGOS 61: Galactose metabolism
Organism: Citrobacter freundii FDAARGOS 61
9 reactions and 12 genes.

1. 2-dehydro-3-deoxygalactonokinase, EC 2.7.1.58
   2-Dehydro-3-deoxy-D-galactonate + ATP => 2-Dehydro-3-deoxy-D-galactonate 6-phosphate + ADP + proton  (cytosol)
   Genes: Citrobacter_freundii_FDAARGOS_61__.RAST.CDS.4125
   MetaNetX MNXR33792

2. 2-dehydro-3-deoxy-6-phosphogalactonate aldolase, EC 4.1.2.21
   2-Dehydro-3-deoxy-D-galactonate 6-phosphate <=> Glyceraldehyde 3-phosphate + Pyruvate  (cytosol)
   Genes: Citrobacter_freundii_FDAARGOS_61__.RAST.CDS.4126
   MetaNetX MNXR55208

3. Tagatose-bisphosphate aldolase, EC 4.1.2.40
   D-Tagatose 1,6-biphosphate <=> Dihydroxyacetone phosphate + Glyceraldehyde 3-phosphate  (cytosol)
   Genes: Citrobacter_freundii_FDAARGOS_61__.RAST.CDS.1644 or Citrobacter_freundii_FDAARGOS_61__.RAST.CDS.1138 or Citrobacter_freundii_FDAARGOS_61__.RAST.CDS.1137
   MetaNetX MNXR51075

4. b-galactosidase, EC 3.2.1.23
   Water + Lactose => D-Galactose + D-glucose  (cytosol)
   Genes: Citrobacter_freundii_FDAARGOS_61__.RAST.CDS.4877
   MetaNetX MNXR93705

5. Galactokinase, EC 2.7.1.6
   ATP + D-Galactose => ADP + D-galactopyranose 1-phosphate + proton  (cytosol)
   Genes: Citrobacter_freundii_FDAARGOS_61__.RAST.CDS.4410
   MetaNetX MNXR32659

6. Galactose-1-Phosphate Uridylyltransferase, EC 2.7.7.10, 2.7.7.64
   D-galactopyranose 1-phosphate + proton + UTP <=> Diphosphate + UDP-D-galactose(2-)  (cytosol)
   Genes: Citrobacter_freundii_FDAARGOS_61__.RAST.CDS.4409
   Rhea 14212; KEGG R00502; MetaNetX MNXR100014

7. UDPglucose 4-Epimerase, EC 5.1.3.2
   UDPglucose <=> UDP-D-galactose(2-)  (cytosol)
   Genes: Citrobacter_freundii_FDAARGOS_61__.RAST.CDS.2299 or Citrobacter_freundii_FDAARGOS_61__.RAST.CDS.4408
   KEGG R00291; MetaNetX MNXR105057

8. UDPglucose-Hexose-1-Phosphate Uridylyltransferase, EC 2.7.7.12
   D-galactopyranose 1-phosphate + UDPglucose <=> D-Glucose 1-phosphate + UDP-D-galactose(2-)  (cytosol)
   KEGG R00955; MetaNetX MNXR105090

9. UTP-Glucose-1-Phosphate Uridylyltransferase, EC 2.7.7.9
   D-Glucose 1-phosphate + proton + UTP <=> Diphosphate + UDPglucose  (cytosol)
   Genes: Citrobacter_freundii_FDAARGOS_61__.RAST.CDS.3289 or Citrobacter_freundii_FDAARGOS_61__.RAST.CDS.2879
   MetaNetX MNXR69105

Genes: Citrobacter_freundii_FDAARGOS_61__.RAST.CDS.4125, Citrobacter_freundii_FDAARGOS_61__.RAST.CDS.4126, Citrobacter_freundii_FDAARGOS_61__.RAST.CDS.4410, Citrobacter_freundii_FDAARGOS_61__.RAST.CDS.4409, Citrobacter_freundii_FDAARGOS_61__.RAST.CDS.3289, Citrobacter_freundii_FDAARGOS_61__.RAST.CDS.2879, Citrobacter_freundii_FDAARGOS_61__.RAST.CDS.4877, Citrobacter_freundii_FDAARGOS_61__.RAST.CDS.1644, Citrobacter_freundii_FDAARGOS_61__.RAST.CDS.1138, Citrobacter_freundii_FDAARGOS_61__.RAST.CDS.1137, Citrobacter_freundii_FDAARGOS_61__.RAST.CDS.2299, Citrobacter_freundii_FDAARGOS_61__.RAST.CDS.4408